DTDP-L-rhamnose biosynthesis in Streptomyces kasugaensis

Class: Carbohydrate biosynthesis. Proteins placed by automatic annotation (unreviewed entries).

Other members. Genes: rfbD (EYS09_17370, A0A4Q9HTP4)
